Murein Recycling in Microbacterium foliorum DSM 12966
Subsystem of EMBL GEMs Microbacterium foliorum DSM 12966, a genome-scale metabolic model of Microbacterium foliorum DSM 12966. It holds 11 reactions and 9 genes.
The model file names no subsystems; reactions are grouped by the subsystem or pathway that their identifiers have in BiGG, VMH, KEGG or MetaCyc, so a group may be only a fragment of its pathway.

reaction | equation | compartment | EC | gene rule | PMID
MLDEP2pp: Murein L,D-endopeptidase (murein5px3p) (periplasm) | H2O + Two disacharide linked murein units, pentapeptide corsslinked tripeptide (A2pm->A2pm) (middle of chain) => Two linked disacharide pentapeptide and tripeptide murein units (uncrosslinked, middle of chain) | periplasm | - | DXT68_RS02975 [WP_045254863_1] | -
MLTGY2pp: Murein lytic transglycosylase (murein4p3p) (periplasm) | Two linked disacharide tetrapeptide and tripeptide murein units (uncrosslinked, middle of chain) => N-Acetyl-D-glucosamine(anhydrous)N-Acetylmuramyl-tripeptide + N-Acetyl-D-glucosamine(anhydrous)N-Acetylmuramyl-tetrapeptide | periplasm | - | - | -
AGM3PApp: N-Acetyl-D-glucosamine(anhydrous)N-Acetylmuramyl-tripeptide amidase (periplasm) | N-Acetyl-D-glucosamine(anhydrous)N-Acetylmuramyl-tripeptide + H2O => L-alanine-D-glutamate-meso-2,6-diaminoheptanedioate + N-Acetyl-D-glucosamine(anhydrous)N-Acetylmuramic acid | periplasm | - | - | -
3PEPTabcpp: Tripeptide (LalaDgluMdap) transport via ABC system (periplasm) | ATP [cytosol] + H2O [cytosol] + L-alanine-D-glutamate-meso-2,6-diaminoheptanedioate [periplasm] => L-alanine-D-glutamate-meso-2,6-diaminoheptanedioate [cytosol] + ADP [cytosol] + H+ [cytosol] + Phosphate [cytosol] | several | - | DXT68_RS01200 [WP_045253075_1] and DXT68_RS05645 [WP_045255535_1] and DXT68_RS05640 [WP_045255536_1] and DXT68_RS01195 [WP_052677625_1] and DXT68_RS09785 [WP_082068963_1] | -
UM3PL: UDP-N-acetylmuramate:L-alanyl-gamma-D-glutamyl-meso-diaminopimelate ligase | L-alanine-D-glutamate-meso-2,6-diaminoheptanedioate + ATP + UDP-N-acetylmuramate => ADP + H+ + Phosphate + UDP-N-acetylmuramoyl-L-alanyl-D-gamma-glutamyl-meso-2,6-diaminopimelate | cytosol | - | - | -
AGM4Pt2pp: GlcNAc-anhMurNAc tetrapeptide transport in via proton symport (periplasm) | N-Acetyl-D-glucosamine(anhydrous)N-Acetylmuramyl-tetrapeptide [periplasm] + H+ [periplasm] => N-Acetyl-D-glucosamine(anhydrous)N-Acetylmuramyl-tetrapeptide [cytosol] + H+ [cytosol] | several | - | - | -
AGM4PA: N-Acetyl-D-glucosamine(anhydrous)N-Acetylmuramyl-tetrapeptide amidase | N-Acetyl-D-glucosamine(anhydrous)N-Acetylmuramyl-tetrapeptide + H2O => L-alanine-D-glutamate-meso-2,6-diaminoheptanedioate-D-alanine + N-Acetyl-D-glucosamine(anhydrous)N-Acetylmuramic acid | cytosol | - | - | -
4PCP: Tetrapeptide L,D-carboxypeptidase | L-alanine-D-glutamate-meso-2,6-diaminoheptanedioate-D-alanine + H2O => L-alanine-D-glutamate-meso-2,6-diaminoheptanedioate + D-Alanine | cytosol | - | DXT68_RS05115 [WP_045252924_1] | -
AGMH: N-Acetyl-D-glucosamine(anhydrous)N-Acetylmuramyl beta -1,4-N-acetylglucosaminidase | N-Acetyl-D-glucosamine(anhydrous)N-Acetylmuramic acid + H2O => N-Acetyl-D-glucosamine + 1,6-anhydrous-N-Acetylmuramate | cytosol | - | WP_082068971.1 | -
ACGAMK: N-acetylglucosamine kinase | N-Acetyl-D-glucosamine + ATP => N-Acetyl-D-glucosamine 6-phosphate + ADP + H+ | cytosol | 2.7.1.59 | - | -
ANHMK: 1,6-anhydrous-N-Acetylmuramate kinase | 1,6-anhydrous-N-Acetylmuramate + ATP + H2O => N-acetylmuramate 6-phosphate + ADP + H+ | cytosol | - | DXT68_RS15395 [WP_045253292_1] | -

Genes: DXT68_RS01200, DXT68_RS05645, DXT68_RS05640, DXT68_RS01195, DXT68_RS09785, DXT68_RS05115, WP_082068971.1, DXT68_RS15395, DXT68_RS02975